# Vesicle trafficking > endocytic trafficking > ubiquitylated cargo adaptation > cargo deubiquitination > deubiquitinase recruiting protein (BRO1)

Organism: Amborella trichopoda
Source: MapMan bin assignment (PLAZA 5.0)

Genes assigned to this bin (1):
- ATR0602G154

Identifier: 22.4.3.2.2
Parent bin: Vesicle trafficking > endocytic trafficking > ubiquitylated cargo adaptation > cargo deubiquitination
